AGORA2 Bacillus endophyticus 2102: NAD metabolism
Organism: Bacillus endophyticus 2102
19 reactions and 24 genes.

reaction | equation | compartment | EC | gene rule | PMID
ASPO1: L-aspartate oxidase | L-aspartate + H2O + O2 → Hydrogen peroxide + Ammonium + Oxaloacetate | cytosol | 1.4.3.16 | g.25385.CDS.548 | -
ASPO2: L-aspartate oxidase | L-aspartate + NAD+ → 2 H+ + Iminoaspartate + NADH | cytosol | 1.4.3.16 | g.25385.CDS.233 | -
QULNS: quinolinate synthase | Dihydroxyacetone phosphate + Iminoaspartate → 2 H2O + phosphate + quinolinate(2-) | cytosol | 4.1.99.- | 1196029.3.862.peg | -
NNDPR: Nicotinate-Nucleotide Diphosphorylase (Carboxylating) | 2 H+ + 5-Phospho-alpha-D-ribose 1-diphosphate + quinolinate(2-) → CO2 + Nicotinate D-ribonucleotide + Diphosphate | cytosol | 2.4.2.19 | 1196029.3.861.peg | -
NNATr: Nicotinate-Nucleotide Adenylyltransferase | ATP + H+ + Nicotinate D-ribonucleotide → Deamino-NAD+ + Diphosphate | cytosol | 2.7.7.1, 2.7.7.18 | 1196029.3.924_4.peg | -
NADS1: NAD synthase (nh3) | ATP + Deamino-NAD+ + Ammonium → AMP + H+ + NAD+ + Diphosphate | cytosol | 6.3.1.5, 6.3.5.1 | 1196029.3.2405.peg | -
NNDMBRT: Nicotinate-nucleotide dimethylbenzimidazole phosphoribosyltransferase | 5,6-Dimethylbenzimidazole + Nicotinate D-ribonucleotide → N1-(5-Phospho-alpha-D-ribosyl)-5,6-dimethylbenzimidazole + H+ + Nicotinate | cytosol | 2.4.2.21 | g.25385.CDS.3381 | -
NAPRT: NAPRTase | H+ + Nicotinate + 5-Phospho-alpha-D-ribose 1-diphosphate → Nicotinate D-ribonucleotide + Diphosphate | cytosol | 2.4.2.11 | g.25385.CDS.2956 or g.25385.CDS.5040 | -
NT5C: Nicotinate D-Ribonucleotide Phosphohydrolase | H2O + Nicotinate D-ribonucleotide → Nicotinate D-ribonucleoside + phosphate | cytosol | 3.1.3.-, 3.1.3.5 | g.25385.CDS.2308 or g.25385.CDS.4003 | -
NP1_r: nucleotide phosphatase | H+ + Nicotinate + alpha-D-Ribose 1-phosphate ⇌ Nicotinate D-ribonucleoside + phosphate | cytosol | 2.4.2.1 | g.25385.CDS.2133 or g.25385.CDS.4486 or g.25385.CDS.1674 | -
ASPO6: L-aspartate oxidase | L-aspartate + O2 → Hydrogen peroxide + H+ + Iminoaspartate | cytosol | 1.4.3.16 | 1196029.3.860.peg | -
ASPO7: L-aspartate oxidase | L-aspartate + FMN → Reduced FMN + H+ + Iminoaspartate | cytosol | 1.4.3.16 | 1196029.3.peg.860 | -
L_ASPR: L-aspartate:nad[c]P+ oxidoreductase (deaminating) | L-aspartate + NADP+ → 2 H+ + Iminoaspartate + NADPH | cytosol | 1.4.1.21 | g.25385.CDS.233 | -
NADK: NAD Kinase | ATP + NAD+ → ADP + H+ + NADP+ | cytosol | 2.7.1.23 | g.25385.CDS.885 or g.25385.CDS.3176 | -
NADK2: NAD kinase (dTTP) | dTTP + NAD+ → dTDP + H+ + NADP+ | cytosol | 2.7.1.23 | g.25385.CDS.3176 or g.25385.CDS.885 | -
NMNAT: nicotinamide-nucleotide adenylyltransferase | ATP + H+ + NMN → NAD+ + Diphosphate | cytosol | 2.7.7.1, 2.7.7.18 | g.25385.CDS.417 | -
NMNPH: NMN phosphatase | ADP + H+ + NMN → ATP + N-Ribosylnicotinamide | cytosol | 3.1.3.2 | g.25385.CDS.3678 or g.25385.CDS.157 or g.25385.CDS.1875 | -
PNP: Purine-Nucleoside Phosphorylase | phosphate + N-Ribosylnicotinamide ⇌ H+ + Nicotinamide + alpha-D-Ribose 1-phosphate | cytosol | 2.4.2.-, 2.4.2.1 | g.25385.CDS.1674 or g.25385.CDS.2133 or g.25385.CDS.4486 | -
NNAM: nicotinamidase | H2O + Nicotinamide → Nicotinate + Ammonium | cytosol | 3.5.1.19 | g.25385.CDS.5018 or g.25385.CDS.4770 | -